L-threonine biosynthesis in Breznakia blatticola

Class: Amino-acid biosynthesis. Proteins placed by automatic annotation (unreviewed entries).

Sub-pathway: L-threonine from L-aspartate
Step 1 of 5: aspartate kinase (EC 2.7.2.4). Genes: EDD63_1214 (A0A4R7ZHD7)
  L-aspartate + ATP = 4-phospho-L-aspartate + ADP [RHEA:23776]
Step 2 of 5: aspartate-semialdehyde dehydrogenase (EC 1.2.1.11). Genes: asd (EDD63_1213, A0A4V3G6T6)
  L-aspartate 4-semialdehyde + phosphate + NADP(+) = 4-phospho-L-aspartate + NADPH + H(+) [RHEA:24284]
Step 3 of 5: homoserine dehydrogenase (EC 1.1.1.3). Genes: EDD63_1215 (A0A4R7ZHR6)
  L-homoserine + NADP(+) = L-aspartate 4-semialdehyde + NADPH + H(+) [RHEA:15761]
Step 4 of 5: homoserine kinase (EC 2.7.1.39). Genes: thrB (EDD63_1217, A0A4R7ZJM9)
  L-homoserine + ATP = O-phospho-L-homoserine + ADP + H(+) [RHEA:13985]
